A KEGG organism pathway
Organism: Kwoniella botswanensis (Eukaryotes > Fungi > Basidiomycetes > Tremellomycetes)
Projected from a reference pathway through KEGG orthologs, so not all of it need apply to this organism.
Only part of this genome's gene assignments is listed here.

## Reaction sequence 1 (genes listed for only part of it)
Step 1: Ammonia => L-Glutamine. ATP + L-Glutamate + Ammonia <=> ADP + Orthophosphate + L-Glutamine (R00253, EC 6.3.1.2). Catalysed by glutamine synthetase: L199_002514 (90013501).
Step 2: L-Glutamine => Carbamoyl phosphate. 2 ATP + L-Glutamine + HCO3- + H2O <=> 2 ADP + Orthophosphate + L-Glutamate + Carbamoyl phosphate (R00575, EC 6.3.5.5). Catalysed by carbamoyl-phosphate synthase large subunit: L199_000107 (90011094); carbamoyl-phosphate synthase small subunit: L199_007232 (90018216); carbamoyl-phosphate synthase / aspartate carbamoyltransferase: L199_006397 (90017381).
Step 3: Carbamoyl phosphate => L-Citrulline. Reaction R01398.
Step 4: L-Citrulline => N-(L-Arginino)succinate. ATP + L-Citrulline + L-Aspartate <=> AMP + Diphosphate + N-(L-Arginino)succinate (R01954, EC 6.3.4.5). Catalysed by argininosuccinate synthase: L199_007369 (90018353).
Step 5: N-(L-Arginino)succinate => L-Arginine. N-(L-Arginino)succinate <=> Fumarate + L-Arginine (R01086, EC 4.3.2.1). Catalysed by argininosuccinate lyase: L199_000457 (90011444).
Step 6: L-Arginine => CO2 + Ammonia. Reaction R13308.

## Further reactions
* N-Acetyl-L-glutamate => N-Acetyl-L-glutamate 5-phosphate. ATP + N-Acetyl-L-glutamate <=> ADP + N-Acetyl-L-glutamate 5-phosphate (R02649, EC 2.7.2.8). Catalysed by N-acetyl-gamma-glutamyl-phosphate reductase / acetylglutamate kinase: L199_002076 (90013063).
* N-Acetyl-L-glutamate 5-phosphate => N-Acetyl-L-glutamate 5-semialdehyde. N-Acetyl-L-glutamate 5-semialdehyde + Orthophosphate + NADP+ <=> N-Acetyl-L-glutamate 5-phosphate + NADPH + H+ (R03443, EC 1.2.1.38). Catalysed by N-acetyl-gamma-glutamyl-phosphate reductase / acetylglutamate kinase: L199_002076.
* L-Glutamate <=> Ammonia. L-Glutamate + NAD+ + H2O <=> 2-Oxoglutarate + Ammonia + NADH + H+ (R00243, EC 1.4.1.2). Catalysed by glutamate dehydrogenase: L199_007313 (90018297).
* L-Glutamate <=> Ammonia. L-Glutamate + NADP+ + H2O <=> 2-Oxoglutarate + Ammonia + NADPH + H+ (R00248, EC 1.4.1.4). Catalysed by glutamate dehydrogenase (NADP+): L199_003052 (90014038).
* L-Glutamine => Ammonia. L-Glutamine + H2O <=> L-Glutamate + Ammonia (R00256, EC 6.3.5.5). Catalysed by carbamoyl-phosphate synthase large subunit: L199_000107; carbamoyl-phosphate synthase small subunit: L199_007232; carbamoyl-phosphate synthase / aspartate carbamoyltransferase: L199_006397.
* Urea => Ammonia + HCO3-. Urea + 2 H2O <=> HCO3- + 2 Ammonia (R13420, EC 3.5.1.5). Catalysed by urease: L199_000954 (90011941).
* 2-Oxoglutarate => L-Glutamate. L-Aspartate + 2-Oxoglutarate <=> Oxaloacetate + L-Glutamate (R00355, EC 2.6.1.1). Catalysed by aspartate aminotransferase, mitochondrial: L199_001659 (90012646), L199_001663 (90012650).

This pathway is Arginine biosynthesis - Kwoniella botswanensis.
KEGG pathway kbo00220
Class: Metabolism > Amino acid metabolism
